Organism: Algoriphagus iocasae. Proteins placed by automatic annotation (unreviewed entries).

Sub-pathway: N-formimidoyl-L-glutamate from L-histidine
Step 1 of 3: histidine ammonia-lyase (EC 4.3.1.3). Genes: FHS59_000786 (A0A841MT28)
  L-histidine = trans-urocanate + NH4(+) [RHEA:21232]
Step 2 of 3: urocanate hydratase (EC 4.2.1.49). Genes: FHS59_000784 (A0A841MIN1)
  4-imidazolone-5-propanoate = trans-urocanate + H2O [RHEA:13101]

Sub-pathway: L-glutamate from N-formimidoyl-L-glutamate (hydrolase route)
Step 1 of 1: formimidoylglutamase (EC 3.5.3.8). Genes: hutG (FHS59_000783, A0A841MRC2)
  N-formimidoyl-L-glutamate + H2O = formamide + L-glutamate [RHEA:22492]

Pathway: L-histidine degradation into L-glutamate (amino-acid degradation) in Algoriphagus iocasae.
